Organism: Macaca nemestrina. Proteins placed by automatic annotation (unreviewed entries).

Member: diacylglycerol kinase (ATP) (EC 2.7.1.107). Genes: ENSMNEG00000034246.1 (A0A2K6CB54), ENSMNEG00000038131.1 (A0A2K6D0W1), ENSMNEG00000044349.1 (A0A2K6E5F6)
  a 1,2-diacyl-sn-glycerol + ATP = a 1,2-diacyl-sn-glycero-3-phosphate + ADP + H(+) [RHEA:10272]
  1,2-di-(9Z-octadecenoyl)-sn-glycerol + ATP = 1,2-di-(9Z-octadecenoyl)-sn-glycero-3-phosphate + ADP + H(+) [RHEA:40327]
Member: diacylglycerol kinase (ATP) (EC 2.7.1.107); acylglycerol kinase (EC 2.7.1.94); ceramide kinase (EC 2.7.1.138). Genes: ENSMNEG00000029923.1 (A0A2K6BIE7)
  a 1,2-diacyl-sn-glycerol + ATP = a 1,2-diacyl-sn-glycero-3-phosphate + ADP + H(+) [RHEA:10272]
  1,2-di-(9Z-octadecenoyl)-sn-glycerol + ATP = 1,2-di-(9Z-octadecenoyl)-sn-glycero-3-phosphate + ADP + H(+) [RHEA:40327]
  a 1-acyl-sn-glycerol + ATP = a 1-acyl-sn-glycero-3-phosphate + ADP + H(+) [RHEA:33747]
  1-(5Z,8Z,11Z,14Z-eicosatetraenoyl)-sn-glycerol + ATP = 1-(5Z,8Z,11Z,14Z-eicosatetraenoyl)-sn-glycero-3-phosphate + ADP + H(+) [RHEA:43328]
  a monoacylglycerol + ATP = a monoacyl-sn-glycero-3-phosphate + ADP + H(+) [RHEA:19293]
  1-(9Z-octadecenoyl)-sn-glycerol + ATP = 1-(9Z-octadecenoyl)-sn-glycero-3-phosphate + ADP + H(+) [RHEA:41079]
  a 2-acylglycerol + ATP = a 2-acyl-sn-glycerol 3-phosphate + ADP + H(+) [RHEA:39847]
  1-hexadecanoyl-sn-glycerol + ATP = 1-hexadecanoyl-sn-glycero-3-phosphate + ADP + H(+) [RHEA:43308]
  N-(hexanoyl)sphing-4-enine + ATP = N-hexanoylsphing-4-enine 1-phosphate + ADP + H(+) [RHEA:43312]
  2-(5Z,8Z,11Z,14Z-eicosatetraenoyl)-glycerol + ATP = 2-(5Z,8Z,11Z,14Z-eicosatetraenoyl)-sn-glycero-3-phosphate + ADP + H(+) [RHEA:43316]
  an N-acylsphing-4-enine + ATP = an N-acylsphing-4-enine 1-phosphate + ADP + H(+) [RHEA:17929]
Member: diacylglycerol kinase (ATP) (EC 2.7.1.107). Genes: ENSMNEG00000011223.1 (A0A2K6ATX4)
  a 1,2-diacyl-sn-glycerol + ATP = a 1,2-diacyl-sn-glycero-3-phosphate + ADP + H(+) [RHEA:10272]
  1,2-di-(9Z-octadecenoyl)-sn-glycerol + ATP = 1,2-di-(9Z-octadecenoyl)-sn-glycero-3-phosphate + ADP + H(+) [RHEA:40327]
  1-octadecanoyl-2-(5Z,8Z,11Z,14Z-eicosatetraenoyl)-sn-glycerol + ATP = 1-octadecanoyl-2-(5Z,8Z,11Z,14Z-eicosatetraenoyl)-sn-glycero-3-phosphate + ADP + H(+) [RHEA:40323]
Member: diacylglycerol kinase (ATP) (EC 2.7.1.107); alkylglycerol kinase (EC 2.7.1.93). Genes: ENSMNEG00000033238.1 (A0A2K6C4Y3)
  a 1,2-diacyl-sn-glycerol + ATP = a 1,2-diacyl-sn-glycero-3-phosphate + ADP + H(+) [RHEA:10272]
  1,2-di-(9Z-octadecenoyl)-sn-glycerol + ATP = 1,2-di-(9Z-octadecenoyl)-sn-glycero-3-phosphate + ADP + H(+) [RHEA:40327]
  1-octadecanoyl-2-(5Z,8Z,11Z,14Z-eicosatetraenoyl)-sn-glycerol + ATP = 1-octadecanoyl-2-(5Z,8Z,11Z,14Z-eicosatetraenoyl)-sn-glycero-3-phosphate + ADP + H(+) [RHEA:40323]
  a 1-O-alkyl-sn-glycerol + ATP = a 1-O-alkyl-sn-glycero-3-phosphate + ADP + H(+) [RHEA:16937]
  1-O-hexadecyl-sn-glycerol + ATP = 1-O-hexadecyl-sn-glycero-3-phosphate + ADP + H(+) [RHEA:41672]
  1-O-alkyl-2-acyl-sn-glycerol + ATP = 1-O-alkyl-2-acyl-sn-glycero-3-phosphate + ADP + H(+) [RHEA:44072]
  1-O-hexadecyl-2-acetyl-sn-glycerol + ATP = 1-O-hexadecyl-2-acetyl-sn-glycero-3-phosphate + ADP + H(+) [RHEA:41676]
Member: diacylglycerol kinase (ATP) (EC 2.7.1.107). Genes: ENSMNEG00000011223.1 (A0A2K6ATY4)
  a 1,2-diacyl-sn-glycerol + ATP = a 1,2-diacyl-sn-glycero-3-phosphate + ADP + H(+) [RHEA:10272]
  1,2-di-(9Z-octadecenoyl)-sn-glycerol + ATP = 1,2-di-(9Z-octadecenoyl)-sn-glycero-3-phosphate + ADP + H(+) [RHEA:40327]
  1-octadecanoyl-2-(5Z,8Z,11Z,14Z-eicosatetraenoyl)-sn-glycerol + ATP = 1-octadecanoyl-2-(5Z,8Z,11Z,14Z-eicosatetraenoyl)-sn-glycero-3-phosphate + ADP + H(+) [RHEA:40323]
  1-octadecanoyl-2-(9Z,12Z)-octadecadienoyl-sn-glycerol + ATP = 1-octadecanoyl-2-(9Z,12Z-octadecadienoyl)-sn-glycero-3-phosphate + ADP + H(+) [RHEA:40339]
Member: diacylglycerol kinase (ATP) (EC 2.7.1.107). Genes: ENSMNEG00000038693.1 (A0A2K6D452)
  a 1,2-diacyl-sn-glycerol + ATP = a 1,2-diacyl-sn-glycero-3-phosphate + ADP + H(+) [RHEA:10272]
  1,2-di-(9Z-octadecenoyl)-sn-glycerol + ATP = 1,2-di-(9Z-octadecenoyl)-sn-glycero-3-phosphate + ADP + H(+) [RHEA:40327]
  1-octadecanoyl-2-(5Z,8Z,11Z,14Z-eicosatetraenoyl)-sn-glycerol + ATP = 1-octadecanoyl-2-(5Z,8Z,11Z,14Z-eicosatetraenoyl)-sn-glycero-3-phosphate + ADP + H(+) [RHEA:40323]
  1,2-didecanoyl-sn-glycerol + ATP = 1,2-didecanoyl-sn-glycero-3-phosphate + ADP + H(+) [RHEA:43428]
Member: diacylglycerol kinase (ATP) (EC 2.7.1.107). Genes: ENSMNEG00000032853.1 (A0A2K6C2Q0)
  a 1,2-diacyl-sn-glycerol + ATP = a 1,2-diacyl-sn-glycero-3-phosphate + ADP + H(+) [RHEA:10272]
  1,2-di-(9Z-octadecenoyl)-sn-glycerol + ATP = 1,2-di-(9Z-octadecenoyl)-sn-glycero-3-phosphate + ADP + H(+) [RHEA:40327]
  1-octadecanoyl-2-(5Z,8Z,11Z,14Z-eicosatetraenoyl)-sn-glycerol + ATP = 1-octadecanoyl-2-(5Z,8Z,11Z,14Z-eicosatetraenoyl)-sn-glycero-3-phosphate + ADP + H(+) [RHEA:40323]
  1,2-didecanoyl-sn-glycerol + ATP = 1,2-didecanoyl-sn-glycero-3-phosphate + ADP + H(+) [RHEA:43428]
  1-octadecanoyl-2-(9Z,12Z)-octadecadienoyl-sn-glycerol + ATP = 1-octadecanoyl-2-(9Z,12Z-octadecadienoyl)-sn-glycero-3-phosphate + ADP + H(+) [RHEA:40339]
Member: diacylglycerol kinase (ATP) (EC 2.7.1.107); alkylglycerol kinase (EC 2.7.1.93). Genes: ENSMNEG00000042881.1 (A0A2K6DVN8)
  a 1,2-diacyl-sn-glycerol + ATP = a 1,2-diacyl-sn-glycero-3-phosphate + ADP + H(+) [RHEA:10272]
  1,2-di-(9Z-octadecenoyl)-sn-glycerol + ATP = 1,2-di-(9Z-octadecenoyl)-sn-glycero-3-phosphate + ADP + H(+) [RHEA:40327]
  1-octadecanoyl-2-(5Z,8Z,11Z,14Z-eicosatetraenoyl)-sn-glycerol + ATP = 1-octadecanoyl-2-(5Z,8Z,11Z,14Z-eicosatetraenoyl)-sn-glycero-3-phosphate + ADP + H(+) [RHEA:40323]
  1,2-didecanoyl-sn-glycerol + ATP = 1,2-didecanoyl-sn-glycero-3-phosphate + ADP + H(+) [RHEA:43428]
  1-O-hexadecyl-2-acetyl-sn-glycerol + ATP = 1-O-hexadecyl-2-acetyl-sn-glycero-3-phosphate + ADP + H(+) [RHEA:41676]
  a 1-O-alkyl-sn-glycerol + ATP = a 1-O-alkyl-sn-glycero-3-phosphate + ADP + H(+) [RHEA:16937]
  1-O-hexadecyl-sn-glycerol + ATP = 1-O-hexadecyl-sn-glycero-3-phosphate + ADP + H(+) [RHEA:41672]
  1-O-alkyl-2-acyl-sn-glycerol + ATP = 1-O-alkyl-2-acyl-sn-glycero-3-phosphate + ADP + H(+) [RHEA:44072]
  1-O-hexadecyl-2-(9Z-octadecenoyl)-sn-glycerol + ATP = 1-O-hexadecyl-2-(9Z-octadecenoyl)-sn-glycero-3-phosphate + ADP + H(+) [RHEA:40407]
  1-O-hexadecyl-2-(5Z,8Z,11Z,14Z-eicosatetraenoyl)-sn-glycerol + ATP = 1-O-hexadecyl-2-(5Z,8Z,11Z,14Z-eicosatetraenoyl)-sn-glycero-3-phosphate + ADP + H(+) [RHEA:40403]
  1-hexadecanoyl-2-(9Z-octadecenoyl)-sn-glycerol + ATP = 1-hexadecanoyl-2-(9Z-octadecenoyl)-sn-glycero-3-phosphate + ADP + H(+) [RHEA:43416]
  1-eicosanoyl-2-(5Z,8Z,11Z,14Z)-eicosatetraenoyl-sn-glycerol + ATP = 1-eicosanoyl-2-(5Z,8Z,11Z,14Z)-eicosatetraenoyl-sn-glycero-3-phosphate + ADP + H(+) [RHEA:40331]
  1,2-di-(5Z,8Z,11Z,14Z)-eicosatetraenoyl-sn-glycerol + ATP = 1,2-di-(5Z,8Z,11Z,14Z)-eicosatetraenoyl-sn-glycero-3-phosphate + ADP + H(+) [RHEA:40351]
  1-hexadecanoyl-2-(5Z,8Z,11Z,14Z-eicosatetraenoyl)-sn-glycerol + ATP = 1-hexadecanoyl-2-(5Z,8Z,11Z,14Z-eicosatetraenoyl)-sn-glycero-3-phosphate + ADP + H(+) [RHEA:40335]
  1,2-ditetradecanoyl-sn-glycerol + ATP = 1,2-ditetradecanoyl-sn-glycero-3-phosphate + ADP + H(+) [RHEA:43444]
  1-(9Z-octadecenoyl)-2-hexadecanoyl-sn-glycerol + ATP = 1-(9Z)-octadecenoyl-2-hexadecanoyl-sn-glycero-3-phosphate + ADP + H(+) [RHEA:43420]
  1-octadecanoyl-2-(9Z-octadecenoyl)-sn-glycerol + ATP = 1-octadecanoyl-2-(9Z-octadecenoyl)-sn-glycero-3-phosphate + ADP + H(+) [RHEA:43424]
  1-octadecanoyl-2-(4Z,7Z,10Z,13Z,16Z,19Z-docosahexaenoyl)-sn-glycerol + ATP = 1-octadecanoyl-2-(4Z,7Z,10Z,13Z,16Z,19Z-docosahexaenoyl)-sn-glycero-3-phosphate + ADP + H(+) [RHEA:40359]
Member: diacylglycerol kinase (ATP) (EC 2.7.1.107); alkylglycerol kinase (EC 2.7.1.93). Genes: ENSMNEG00000042881.1 (A0A2K6DVW9)
  a 1,2-diacyl-sn-glycerol + ATP = a 1,2-diacyl-sn-glycero-3-phosphate + ADP + H(+) [RHEA:10272]
  1,2-di-(9Z-octadecenoyl)-sn-glycerol + ATP = 1,2-di-(9Z-octadecenoyl)-sn-glycero-3-phosphate + ADP + H(+) [RHEA:40327]
  1-octadecanoyl-2-(5Z,8Z,11Z,14Z-eicosatetraenoyl)-sn-glycerol + ATP = 1-octadecanoyl-2-(5Z,8Z,11Z,14Z-eicosatetraenoyl)-sn-glycero-3-phosphate + ADP + H(+) [RHEA:40323]
  1,2-didecanoyl-sn-glycerol + ATP = 1,2-didecanoyl-sn-glycero-3-phosphate + ADP + H(+) [RHEA:43428]
  1-O-hexadecyl-2-acetyl-sn-glycerol + ATP = 1-O-hexadecyl-2-acetyl-sn-glycero-3-phosphate + ADP + H(+) [RHEA:41676]
  1-O-hexadecyl-sn-glycerol + ATP = 1-O-hexadecyl-sn-glycero-3-phosphate + ADP + H(+) [RHEA:41672]
  a 1-O-alkyl-sn-glycerol + ATP = a 1-O-alkyl-sn-glycero-3-phosphate + ADP + H(+) [RHEA:16937]
  1-O-alkyl-2-acyl-sn-glycerol + ATP = 1-O-alkyl-2-acyl-sn-glycero-3-phosphate + ADP + H(+) [RHEA:44072]
  1-O-hexadecyl-2-(9Z-octadecenoyl)-sn-glycerol + ATP = 1-O-hexadecyl-2-(9Z-octadecenoyl)-sn-glycero-3-phosphate + ADP + H(+) [RHEA:40407]
  1-O-hexadecyl-2-(5Z,8Z,11Z,14Z-eicosatetraenoyl)-sn-glycerol + ATP = 1-O-hexadecyl-2-(5Z,8Z,11Z,14Z-eicosatetraenoyl)-sn-glycero-3-phosphate + ADP + H(+) [RHEA:40403]
  1-hexadecanoyl-2-(9Z-octadecenoyl)-sn-glycerol + ATP = 1-hexadecanoyl-2-(9Z-octadecenoyl)-sn-glycero-3-phosphate + ADP + H(+) [RHEA:43416]
  1-eicosanoyl-2-(5Z,8Z,11Z,14Z)-eicosatetraenoyl-sn-glycerol + ATP = 1-eicosanoyl-2-(5Z,8Z,11Z,14Z)-eicosatetraenoyl-sn-glycero-3-phosphate + ADP + H(+) [RHEA:40331]
  1,2-di-(5Z,8Z,11Z,14Z)-eicosatetraenoyl-sn-glycerol + ATP = 1,2-di-(5Z,8Z,11Z,14Z)-eicosatetraenoyl-sn-glycero-3-phosphate + ADP + H(+) [RHEA:40351]
  1-hexadecanoyl-2-(5Z,8Z,11Z,14Z-eicosatetraenoyl)-sn-glycerol + ATP = 1-hexadecanoyl-2-(5Z,8Z,11Z,14Z-eicosatetraenoyl)-sn-glycero-3-phosphate + ADP + H(+) [RHEA:40335]
  1,2-ditetradecanoyl-sn-glycerol + ATP = 1,2-ditetradecanoyl-sn-glycero-3-phosphate + ADP + H(+) [RHEA:43444]
  1-octadecanoyl-2-(4Z,7Z,10Z,13Z,16Z,19Z-docosahexaenoyl)-sn-glycerol + ATP = 1-octadecanoyl-2-(4Z,7Z,10Z,13Z,16Z,19Z-docosahexaenoyl)-sn-glycero-3-phosphate + ADP + H(+) [RHEA:40359]
  1-octadecanoyl-2-(9Z-octadecenoyl)-sn-glycerol + ATP = 1-octadecanoyl-2-(9Z-octadecenoyl)-sn-glycero-3-phosphate + ADP + H(+) [RHEA:43424]
  1-(9Z-octadecenoyl)-2-hexadecanoyl-sn-glycerol + ATP = 1-(9Z)-octadecenoyl-2-hexadecanoyl-sn-glycero-3-phosphate + ADP + H(+) [RHEA:43420]
Member: diacylglycerol kinase (ATP) (EC 2.7.1.107); alkylglycerol kinase (EC 2.7.1.93). Genes: ENSMNEG00000042881.1 (A0A2K6DVV6)
  a 1,2-diacyl-sn-glycerol + ATP = a 1,2-diacyl-sn-glycero-3-phosphate + ADP + H(+) [RHEA:10272]
  1,2-di-(9Z-octadecenoyl)-sn-glycerol + ATP = 1,2-di-(9Z-octadecenoyl)-sn-glycero-3-phosphate + ADP + H(+) [RHEA:40327]
  1-octadecanoyl-2-(5Z,8Z,11Z,14Z-eicosatetraenoyl)-sn-glycerol + ATP = 1-octadecanoyl-2-(5Z,8Z,11Z,14Z-eicosatetraenoyl)-sn-glycero-3-phosphate + ADP + H(+) [RHEA:40323]
  1,2-didecanoyl-sn-glycerol + ATP = 1,2-didecanoyl-sn-glycero-3-phosphate + ADP + H(+) [RHEA:43428]
  1-O-hexadecyl-2-acetyl-sn-glycerol + ATP = 1-O-hexadecyl-2-acetyl-sn-glycero-3-phosphate + ADP + H(+) [RHEA:41676]
  1-O-alkyl-2-acyl-sn-glycerol + ATP = 1-O-alkyl-2-acyl-sn-glycero-3-phosphate + ADP + H(+) [RHEA:44072]
  1-O-hexadecyl-sn-glycerol + ATP = 1-O-hexadecyl-sn-glycero-3-phosphate + ADP + H(+) [RHEA:41672]
  a 1-O-alkyl-sn-glycerol + ATP = a 1-O-alkyl-sn-glycero-3-phosphate + ADP + H(+) [RHEA:16937]
  1-O-hexadecyl-2-(9Z-octadecenoyl)-sn-glycerol + ATP = 1-O-hexadecyl-2-(9Z-octadecenoyl)-sn-glycero-3-phosphate + ADP + H(+) [RHEA:40407]
  1-O-hexadecyl-2-(5Z,8Z,11Z,14Z-eicosatetraenoyl)-sn-glycerol + ATP = 1-O-hexadecyl-2-(5Z,8Z,11Z,14Z-eicosatetraenoyl)-sn-glycero-3-phosphate + ADP + H(+) [RHEA:40403]
  1-hexadecanoyl-2-(9Z-octadecenoyl)-sn-glycerol + ATP = 1-hexadecanoyl-2-(9Z-octadecenoyl)-sn-glycero-3-phosphate + ADP + H(+) [RHEA:43416]
  1,2-di-(5Z,8Z,11Z,14Z)-eicosatetraenoyl-sn-glycerol + ATP = 1,2-di-(5Z,8Z,11Z,14Z)-eicosatetraenoyl-sn-glycero-3-phosphate + ADP + H(+) [RHEA:40351]
  1-eicosanoyl-2-(5Z,8Z,11Z,14Z)-eicosatetraenoyl-sn-glycerol + ATP = 1-eicosanoyl-2-(5Z,8Z,11Z,14Z)-eicosatetraenoyl-sn-glycero-3-phosphate + ADP + H(+) [RHEA:40331]
  1-hexadecanoyl-2-(5Z,8Z,11Z,14Z-eicosatetraenoyl)-sn-glycerol + ATP = 1-hexadecanoyl-2-(5Z,8Z,11Z,14Z-eicosatetraenoyl)-sn-glycero-3-phosphate + ADP + H(+) [RHEA:40335]
  1-(9Z-octadecenoyl)-2-hexadecanoyl-sn-glycerol + ATP = 1-(9Z)-octadecenoyl-2-hexadecanoyl-sn-glycero-3-phosphate + ADP + H(+) [RHEA:43420]
  1,2-ditetradecanoyl-sn-glycerol + ATP = 1,2-ditetradecanoyl-sn-glycero-3-phosphate + ADP + H(+) [RHEA:43444]
  1-octadecanoyl-2-(4Z,7Z,10Z,13Z,16Z,19Z-docosahexaenoyl)-sn-glycerol + ATP = 1-octadecanoyl-2-(4Z,7Z,10Z,13Z,16Z,19Z-docosahexaenoyl)-sn-glycero-3-phosphate + ADP + H(+) [RHEA:40359]
  1-octadecanoyl-2-(9Z-octadecenoyl)-sn-glycerol + ATP = 1-octadecanoyl-2-(9Z-octadecenoyl)-sn-glycero-3-phosphate + ADP + H(+) [RHEA:43424]
Member: diacylglycerol kinase (ATP) (EC 2.7.1.107); alkylglycerol kinase (EC 2.7.1.93). Genes: ENSMNEG00000042881.1 (A0A2K6DVK8)
  a 1,2-diacyl-sn-glycerol + ATP = a 1,2-diacyl-sn-glycero-3-phosphate + ADP + H(+) [RHEA:10272]
  1,2-di-(9Z-octadecenoyl)-sn-glycerol + ATP = 1,2-di-(9Z-octadecenoyl)-sn-glycero-3-phosphate + ADP + H(+) [RHEA:40327]
  1-octadecanoyl-2-(5Z,8Z,11Z,14Z-eicosatetraenoyl)-sn-glycerol + ATP = 1-octadecanoyl-2-(5Z,8Z,11Z,14Z-eicosatetraenoyl)-sn-glycero-3-phosphate + ADP + H(+) [RHEA:40323]
  1,2-didecanoyl-sn-glycerol + ATP = 1,2-didecanoyl-sn-glycero-3-phosphate + ADP + H(+) [RHEA:43428]
  1-O-alkyl-2-acyl-sn-glycerol + ATP = 1-O-alkyl-2-acyl-sn-glycero-3-phosphate + ADP + H(+) [RHEA:44072]
  1-O-hexadecyl-sn-glycerol + ATP = 1-O-hexadecyl-sn-glycero-3-phosphate + ADP + H(+) [RHEA:41672]
  a 1-O-alkyl-sn-glycerol + ATP = a 1-O-alkyl-sn-glycero-3-phosphate + ADP + H(+) [RHEA:16937]
  1-O-hexadecyl-2-acetyl-sn-glycerol + ATP = 1-O-hexadecyl-2-acetyl-sn-glycero-3-phosphate + ADP + H(+) [RHEA:41676]
  1-O-hexadecyl-2-(9Z-octadecenoyl)-sn-glycerol + ATP = 1-O-hexadecyl-2-(9Z-octadecenoyl)-sn-glycero-3-phosphate + ADP + H(+) [RHEA:40407]
  1-O-hexadecyl-2-(5Z,8Z,11Z,14Z-eicosatetraenoyl)-sn-glycerol + ATP = 1-O-hexadecyl-2-(5Z,8Z,11Z,14Z-eicosatetraenoyl)-sn-glycero-3-phosphate + ADP + H(+) [RHEA:40403]
  1-hexadecanoyl-2-(9Z-octadecenoyl)-sn-glycerol + ATP = 1-hexadecanoyl-2-(9Z-octadecenoyl)-sn-glycero-3-phosphate + ADP + H(+) [RHEA:43416]
  1,2-di-(5Z,8Z,11Z,14Z)-eicosatetraenoyl-sn-glycerol + ATP = 1,2-di-(5Z,8Z,11Z,14Z)-eicosatetraenoyl-sn-glycero-3-phosphate + ADP + H(+) [RHEA:40351]
  1-eicosanoyl-2-(5Z,8Z,11Z,14Z)-eicosatetraenoyl-sn-glycerol + ATP = 1-eicosanoyl-2-(5Z,8Z,11Z,14Z)-eicosatetraenoyl-sn-glycero-3-phosphate + ADP + H(+) [RHEA:40331]
  1-hexadecanoyl-2-(5Z,8Z,11Z,14Z-eicosatetraenoyl)-sn-glycerol + ATP = 1-hexadecanoyl-2-(5Z,8Z,11Z,14Z-eicosatetraenoyl)-sn-glycero-3-phosphate + ADP + H(+) [RHEA:40335]
  1-(9Z-octadecenoyl)-2-hexadecanoyl-sn-glycerol + ATP = 1-(9Z)-octadecenoyl-2-hexadecanoyl-sn-glycero-3-phosphate + ADP + H(+) [RHEA:43420]
  1-octadecanoyl-2-(9Z-octadecenoyl)-sn-glycerol + ATP = 1-octadecanoyl-2-(9Z-octadecenoyl)-sn-glycero-3-phosphate + ADP + H(+) [RHEA:43424]
  1-octadecanoyl-2-(4Z,7Z,10Z,13Z,16Z,19Z-docosahexaenoyl)-sn-glycerol + ATP = 1-octadecanoyl-2-(4Z,7Z,10Z,13Z,16Z,19Z-docosahexaenoyl)-sn-glycero-3-phosphate + ADP + H(+) [RHEA:40359]
  1,2-ditetradecanoyl-sn-glycerol + ATP = 1,2-ditetradecanoyl-sn-glycero-3-phosphate + ADP + H(+) [RHEA:43444]
Member: diacylglycerol kinase (ATP) (EC 2.7.1.107); acylglycerol kinase (EC 2.7.1.94); ceramide kinase (EC 2.7.1.138). Genes: ENSMNEG00000029923.1 (A0A2K6BI98)
  a 1,2-diacyl-sn-glycerol + ATP = a 1,2-diacyl-sn-glycero-3-phosphate + ADP + H(+) [RHEA:10272]
  1,2-di-(9Z-octadecenoyl)-sn-glycerol + ATP = 1,2-di-(9Z-octadecenoyl)-sn-glycero-3-phosphate + ADP + H(+) [RHEA:40327]
  1-hexadecanoyl-sn-glycerol + ATP = 1-hexadecanoyl-sn-glycero-3-phosphate + ADP + H(+) [RHEA:43308]
  N-(hexanoyl)sphing-4-enine + ATP = N-hexanoylsphing-4-enine 1-phosphate + ADP + H(+) [RHEA:43312]
  2-(5Z,8Z,11Z,14Z-eicosatetraenoyl)-glycerol + ATP = 2-(5Z,8Z,11Z,14Z-eicosatetraenoyl)-sn-glycero-3-phosphate + ADP + H(+) [RHEA:43316]
  a monoacylglycerol + ATP = a monoacyl-sn-glycero-3-phosphate + ADP + H(+) [RHEA:19293]
  1-(9Z-octadecenoyl)-sn-glycerol + ATP = 1-(9Z-octadecenoyl)-sn-glycero-3-phosphate + ADP + H(+) [RHEA:41079]
  an N-acylsphing-4-enine + ATP = an N-acylsphing-4-enine 1-phosphate + ADP + H(+) [RHEA:17929]
  a 1-acyl-sn-glycerol + ATP = a 1-acyl-sn-glycero-3-phosphate + ADP + H(+) [RHEA:33747]
  1-(5Z,8Z,11Z,14Z-eicosatetraenoyl)-sn-glycerol + ATP = 1-(5Z,8Z,11Z,14Z-eicosatetraenoyl)-sn-glycero-3-phosphate + ADP + H(+) [RHEA:43328]
  a 2-acylglycerol + ATP = a 2-acyl-sn-glycerol 3-phosphate + ADP + H(+) [RHEA:39847]
Member: ceramide kinase (EC 2.7.1.138); acylglycerol kinase (EC 2.7.1.94). Genes: ENSMNEG00000039007.1 (A0A2K6D5F8)
  an N-acylsphing-4-enine + ATP = an N-acylsphing-4-enine 1-phosphate + ADP + H(+) [RHEA:17929]
  1-hexadecanoyl-sn-glycerol + ATP = 1-hexadecanoyl-sn-glycero-3-phosphate + ADP + H(+) [RHEA:43308]
  N-(hexanoyl)sphing-4-enine + ATP = N-hexanoylsphing-4-enine 1-phosphate + ADP + H(+) [RHEA:43312]
  2-(5Z,8Z,11Z,14Z-eicosatetraenoyl)-glycerol + ATP = 2-(5Z,8Z,11Z,14Z-eicosatetraenoyl)-sn-glycero-3-phosphate + ADP + H(+) [RHEA:43316]
  1-(9Z-octadecenoyl)-sn-glycerol + ATP = 1-(9Z-octadecenoyl)-sn-glycero-3-phosphate + ADP + H(+) [RHEA:41079]
  a 2-acylglycerol + ATP = a 2-acyl-sn-glycerol 3-phosphate + ADP + H(+) [RHEA:39847]
  a 1-acyl-sn-glycerol + ATP = a 1-acyl-sn-glycero-3-phosphate + ADP + H(+) [RHEA:33747]
  1-(5Z,8Z,11Z,14Z-eicosatetraenoyl)-sn-glycerol + ATP = 1-(5Z,8Z,11Z,14Z-eicosatetraenoyl)-sn-glycero-3-phosphate + ADP + H(+) [RHEA:43328]
  a monoacylglycerol + ATP = a monoacyl-sn-glycero-3-phosphate + ADP + H(+) [RHEA:19293]
Member: retinol O-fatty-acyltransferase (EC 2.3.1.76); diacylglycerol O-acyltransferase (EC 2.3.1.20). Genes: ENSMNEG00000033143.1 (A0A2K6C446)
  1,3-di-(9Z-octadecenoyl)-glycerol + (9Z)-octadecenoyl-CoA = 1,2,3-tri-(9Z-octadecenoyl)-glycerol + CoA [RHEA:38435]
  all-trans-retinol + an acyl-CoA = an all-trans-retinyl ester + CoA [RHEA:11488]
  1,2-di-(9Z-octadecenoyl)-glycerol + (9Z)-octadecenoate + H(+) = 1,2,3-tri-(9Z-octadecenoyl)-glycerol + H2O [RHEA:38379]
  hexadecane-1,2-diol + hexadecanoyl-CoA = 2-hydroxyhexadecyl hexadecanoate + CoA [RHEA:38171]
  2-(9Z-octadecenoyl)-glycerol + hexadecanoyl-CoA = 1-hexadecanoyl-2-(9Z-octadecenoyl)-sn-glycerol + CoA [RHEA:38071]
  hexadecan-1-ol + hexadecanoyl-CoA = hexadecyl hexadecanoate + CoA [RHEA:38167]
  1-octadecanoyl-2-(5Z,8Z,11Z,14Z-eicosatetraenoyl)-sn-glycerol + (9Z)-octadecenoyl-CoA = 1-octadecanoyl-2-(5Z,8Z,11Z,14Z)-eicosatetraenoyl-3-(9Z)-octadecenoyl-sn-glycerol + CoA [RHEA:38307]
  1-O-(9Z-octadecenyl)-glycerol + (9Z)-octadecenoyl-CoA = 1-O-(9Z-octadecyl)-3-(9Z-octadecenoyl)-glycerol + CoA [RHEA:55340]
  hexadecane-1,2-diol + 2 hexadecanoyl-CoA = 1,2-O,O-dihexadecanoyl-1,2-hexadecanediol + 2 CoA [RHEA:38211]
  2,3-di-(9Z)-octadecenoyl-sn-glycerol + (9Z)-octadecenoyl-CoA = 1,2,3-tri-(9Z-octadecenoyl)-glycerol + CoA [RHEA:38439]
  1,2-di-(9Z-octadecenoyl)-sn-glycerol + hexadecanoyl-CoA = 1,2-di-(9Z)-octadecenoyl-3-hexadecanoyl-sn-glycerol + CoA [RHEA:38163]
  2-(9Z-octadecenoyl)-glycerol + (9Z)-octadecenoyl-CoA = 1,2-di-(9Z-octadecenoyl)-sn-glycerol + CoA [RHEA:37911]
  1-(9Z-octadecenoyl)-glycerol + (9Z)-octadecenoyl-CoA = 1,2-di-(9Z-octadecenoyl)-glycerol + CoA [RHEA:37915]
  1-O-(9Z-octadecyl)-3-(9Z-octadecenoyl)-glycerol + (9Z)-octadecenoyl-CoA = 1-O-(9Z-octadecenyl)-2,3-di-(9Z-octadecenoyl)glycerol + CoA [RHEA:55344]
  1,2-di-(9Z-octadecenoyl)-sn-glycerol + (9Z)-octadecenoyl-CoA = 1,2,3-tri-(9Z-octadecenoyl)-glycerol + CoA [RHEA:38219]
  13-cis-retinol + hexadecanoyl-CoA = 13-cis-retinyl hexadecanoate + CoA [RHEA:55296]
  all-trans-retinol + hexadecanoyl-CoA = all-trans-retinyl hexadecanoate + CoA [RHEA:38175]
  an acyl-CoA + a 1,2-diacyl-sn-glycerol = a triacyl-sn-glycerol + CoA [RHEA:10868]
Member: diacylglycerol kinase (ATP) (EC 2.7.1.107). Genes: ENSMNEG00000038131.1 (A0A2K6D0V6), ENSMNEG00000044349.1 (A0A2K6E5G0)
  1,2-di-(9Z-octadecenoyl)-sn-glycerol + ATP = 1,2-di-(9Z-octadecenoyl)-sn-glycero-3-phosphate + ADP + H(+) [RHEA:40327]
  a 1,2-diacyl-sn-glycerol + ATP = a 1,2-diacyl-sn-glycero-3-phosphate + ADP + H(+) [RHEA:10272]
Member: diacylglycerol kinase (ATP) (EC 2.7.1.107); acylglycerol kinase (EC 2.7.1.94); ceramide kinase (EC 2.7.1.138). Genes: ENSMNEG00000029923.1 (A0A2K6BI78)
  1,2-di-(9Z-octadecenoyl)-sn-glycerol + ATP = 1,2-di-(9Z-octadecenoyl)-sn-glycero-3-phosphate + ADP + H(+) [RHEA:40327]
  a 1,2-diacyl-sn-glycerol + ATP = a 1,2-diacyl-sn-glycero-3-phosphate + ADP + H(+) [RHEA:10272]
  a 1-acyl-sn-glycerol + ATP = a 1-acyl-sn-glycero-3-phosphate + ADP + H(+) [RHEA:33747]
  1-(5Z,8Z,11Z,14Z-eicosatetraenoyl)-sn-glycerol + ATP = 1-(5Z,8Z,11Z,14Z-eicosatetraenoyl)-sn-glycero-3-phosphate + ADP + H(+) [RHEA:43328]
  a monoacylglycerol + ATP = a monoacyl-sn-glycero-3-phosphate + ADP + H(+) [RHEA:19293]
  a 2-acylglycerol + ATP = a 2-acyl-sn-glycerol 3-phosphate + ADP + H(+) [RHEA:39847]
  an N-acylsphing-4-enine + ATP = an N-acylsphing-4-enine 1-phosphate + ADP + H(+) [RHEA:17929]
  1-hexadecanoyl-sn-glycerol + ATP = 1-hexadecanoyl-sn-glycero-3-phosphate + ADP + H(+) [RHEA:43308]
  N-(hexanoyl)sphing-4-enine + ATP = N-hexanoylsphing-4-enine 1-phosphate + ADP + H(+) [RHEA:43312]
  2-(5Z,8Z,11Z,14Z-eicosatetraenoyl)-glycerol + ATP = 2-(5Z,8Z,11Z,14Z-eicosatetraenoyl)-sn-glycero-3-phosphate + ADP + H(+) [RHEA:43316]
  1-(9Z-octadecenoyl)-sn-glycerol + ATP = 1-(9Z-octadecenoyl)-sn-glycero-3-phosphate + ADP + H(+) [RHEA:41079]
Member: diacylglycerol kinase (ATP) (EC 2.7.1.107). Genes: ENSMNEG00000011223.1 (A0A2K6AU29), ENSMNEG00000042881.1 (A0A2K6DVJ4)
  1,2-di-(9Z-octadecenoyl)-sn-glycerol + ATP = 1,2-di-(9Z-octadecenoyl)-sn-glycero-3-phosphate + ADP + H(+) [RHEA:40327]
  a 1,2-diacyl-sn-glycerol + ATP = a 1,2-diacyl-sn-glycero-3-phosphate + ADP + H(+) [RHEA:10272]
  1-octadecanoyl-2-(5Z,8Z,11Z,14Z-eicosatetraenoyl)-sn-glycerol + ATP = 1-octadecanoyl-2-(5Z,8Z,11Z,14Z-eicosatetraenoyl)-sn-glycero-3-phosphate + ADP + H(+) [RHEA:40323]
Member: diacylglycerol kinase (ATP) (EC 2.7.1.107). Genes: ENSMNEG00000011223.1 (A0A2K6ATY8)
  1,2-di-(9Z-octadecenoyl)-sn-glycerol + ATP = 1,2-di-(9Z-octadecenoyl)-sn-glycero-3-phosphate + ADP + H(+) [RHEA:40327]
  a 1,2-diacyl-sn-glycerol + ATP = a 1,2-diacyl-sn-glycero-3-phosphate + ADP + H(+) [RHEA:10272]
  1-octadecanoyl-2-(5Z,8Z,11Z,14Z-eicosatetraenoyl)-sn-glycerol + ATP = 1-octadecanoyl-2-(5Z,8Z,11Z,14Z-eicosatetraenoyl)-sn-glycero-3-phosphate + ADP + H(+) [RHEA:40323]
  1-octadecanoyl-2-(9Z,12Z)-octadecadienoyl-sn-glycerol + ATP = 1-octadecanoyl-2-(9Z,12Z-octadecadienoyl)-sn-glycero-3-phosphate + ADP + H(+) [RHEA:40339]
Member: diacylglycerol kinase (ATP) (EC 2.7.1.107). Genes: ENSMNEG00000034349.1 (A0A2K6CBU5)
  1,2-di-(9Z-octadecenoyl)-sn-glycerol + ATP = 1,2-di-(9Z-octadecenoyl)-sn-glycero-3-phosphate + ADP + H(+) [RHEA:40327]
  a 1,2-diacyl-sn-glycerol + ATP = a 1,2-diacyl-sn-glycero-3-phosphate + ADP + H(+) [RHEA:10272]
  1-octadecanoyl-2-(5Z,8Z,11Z,14Z-eicosatetraenoyl)-sn-glycerol + ATP = 1-octadecanoyl-2-(5Z,8Z,11Z,14Z-eicosatetraenoyl)-sn-glycero-3-phosphate + ADP + H(+) [RHEA:40323]
  1-octadecanoyl-2-(9Z,12Z)-octadecadienoyl-sn-glycerol + ATP = 1-octadecanoyl-2-(9Z,12Z-octadecadienoyl)-sn-glycero-3-phosphate + ADP + H(+) [RHEA:40339]
  1-eicosanoyl-2-(5Z,8Z,11Z,14Z)-eicosatetraenoyl-sn-glycerol + ATP = 1-eicosanoyl-2-(5Z,8Z,11Z,14Z)-eicosatetraenoyl-sn-glycero-3-phosphate + ADP + H(+) [RHEA:40331]
  1,2-di-(5Z,8Z,11Z,14Z)-eicosatetraenoyl-sn-glycerol + ATP = 1,2-di-(5Z,8Z,11Z,14Z)-eicosatetraenoyl-sn-glycero-3-phosphate + ADP + H(+) [RHEA:40351]
  1-hexadecanoyl-2-(5Z,8Z,11Z,14Z-eicosatetraenoyl)-sn-glycerol + ATP = 1-hexadecanoyl-2-(5Z,8Z,11Z,14Z-eicosatetraenoyl)-sn-glycero-3-phosphate + ADP + H(+) [RHEA:40335]
  1,2-di-(9Z,12Z-octadecadienoyl)-sn-glycerol + ATP = 1,2-di-(9Z,12Z-octadecadienoyl)-sn-glycero-3-phosphate + ADP + H(+) [RHEA:40355]
Member: diacylglycerol kinase (ATP) (EC 2.7.1.107); alkylglycerol kinase (EC 2.7.1.93). Genes: ENSMNEG00000033238.1 (A0A2K6C4Z3)
  1,2-di-(9Z-octadecenoyl)-sn-glycerol + ATP = 1,2-di-(9Z-octadecenoyl)-sn-glycero-3-phosphate + ADP + H(+) [RHEA:40327]
  a 1,2-diacyl-sn-glycerol + ATP = a 1,2-diacyl-sn-glycero-3-phosphate + ADP + H(+) [RHEA:10272]
  1-octadecanoyl-2-(5Z,8Z,11Z,14Z-eicosatetraenoyl)-sn-glycerol + ATP = 1-octadecanoyl-2-(5Z,8Z,11Z,14Z-eicosatetraenoyl)-sn-glycero-3-phosphate + ADP + H(+) [RHEA:40323]
  1-O-hexadecyl-sn-glycerol + ATP = 1-O-hexadecyl-sn-glycero-3-phosphate + ADP + H(+) [RHEA:41672]
  1-O-hexadecyl-2-acetyl-sn-glycerol + ATP = 1-O-hexadecyl-2-acetyl-sn-glycero-3-phosphate + ADP + H(+) [RHEA:41676]
  1-O-alkyl-2-acyl-sn-glycerol + ATP = 1-O-alkyl-2-acyl-sn-glycero-3-phosphate + ADP + H(+) [RHEA:44072]
  a 1-O-alkyl-sn-glycerol + ATP = a 1-O-alkyl-sn-glycero-3-phosphate + ADP + H(+) [RHEA:16937]
Member: diacylglycerol kinase (ATP) (EC 2.7.1.107). Genes: ENSMNEG00000033490.1 (A0A2K6C6U9)
  1,2-di-(9Z-octadecenoyl)-sn-glycerol + ATP = 1,2-di-(9Z-octadecenoyl)-sn-glycero-3-phosphate + ADP + H(+) [RHEA:40327]
  a 1,2-diacyl-sn-glycerol + ATP = a 1,2-diacyl-sn-glycero-3-phosphate + ADP + H(+) [RHEA:10272]
  1-octadecanoyl-2-(5Z,8Z,11Z,14Z-eicosatetraenoyl)-sn-glycerol + ATP = 1-octadecanoyl-2-(5Z,8Z,11Z,14Z-eicosatetraenoyl)-sn-glycero-3-phosphate + ADP + H(+) [RHEA:40323]
  1,2-didecanoyl-sn-glycerol + ATP = 1,2-didecanoyl-sn-glycero-3-phosphate + ADP + H(+) [RHEA:43428]
Member: diacylglycerol kinase (ATP) (EC 2.7.1.107); alkylglycerol kinase (EC 2.7.1.93). Genes: ENSMNEG00000042881.1 (A0A2K6DVZ2)
  1,2-di-(9Z-octadecenoyl)-sn-glycerol + ATP = 1,2-di-(9Z-octadecenoyl)-sn-glycero-3-phosphate + ADP + H(+) [RHEA:40327]
  a 1,2-diacyl-sn-glycerol + ATP = a 1,2-diacyl-sn-glycero-3-phosphate + ADP + H(+) [RHEA:10272]
  1-octadecanoyl-2-(5Z,8Z,11Z,14Z-eicosatetraenoyl)-sn-glycerol + ATP = 1-octadecanoyl-2-(5Z,8Z,11Z,14Z-eicosatetraenoyl)-sn-glycero-3-phosphate + ADP + H(+) [RHEA:40323]
  1,2-didecanoyl-sn-glycerol + ATP = 1,2-didecanoyl-sn-glycero-3-phosphate + ADP + H(+) [RHEA:43428]
  a 1-O-alkyl-sn-glycerol + ATP = a 1-O-alkyl-sn-glycero-3-phosphate + ADP + H(+) [RHEA:16937]
  1-O-alkyl-2-acyl-sn-glycerol + ATP = 1-O-alkyl-2-acyl-sn-glycero-3-phosphate + ADP + H(+) [RHEA:44072]
  1-O-hexadecyl-2-acetyl-sn-glycerol + ATP = 1-O-hexadecyl-2-acetyl-sn-glycero-3-phosphate + ADP + H(+) [RHEA:41676]
  1-O-hexadecyl-sn-glycerol + ATP = 1-O-hexadecyl-sn-glycero-3-phosphate + ADP + H(+) [RHEA:41672]
  1-O-hexadecyl-2-(5Z,8Z,11Z,14Z-eicosatetraenoyl)-sn-glycerol + ATP = 1-O-hexadecyl-2-(5Z,8Z,11Z,14Z-eicosatetraenoyl)-sn-glycero-3-phosphate + ADP + H(+) [RHEA:40403]
  1-hexadecanoyl-2-(9Z-octadecenoyl)-sn-glycerol + ATP = 1-hexadecanoyl-2-(9Z-octadecenoyl)-sn-glycero-3-phosphate + ADP + H(+) [RHEA:43416]
  1-O-hexadecyl-2-(9Z-octadecenoyl)-sn-glycerol + ATP = 1-O-hexadecyl-2-(9Z-octadecenoyl)-sn-glycero-3-phosphate + ADP + H(+) [RHEA:40407]
  1-hexadecanoyl-2-(5Z,8Z,11Z,14Z-eicosatetraenoyl)-sn-glycerol + ATP = 1-hexadecanoyl-2-(5Z,8Z,11Z,14Z-eicosatetraenoyl)-sn-glycero-3-phosphate + ADP + H(+) [RHEA:40335]
  1,2-di-(5Z,8Z,11Z,14Z)-eicosatetraenoyl-sn-glycerol + ATP = 1,2-di-(5Z,8Z,11Z,14Z)-eicosatetraenoyl-sn-glycero-3-phosphate + ADP + H(+) [RHEA:40351]
  1-eicosanoyl-2-(5Z,8Z,11Z,14Z)-eicosatetraenoyl-sn-glycerol + ATP = 1-eicosanoyl-2-(5Z,8Z,11Z,14Z)-eicosatetraenoyl-sn-glycero-3-phosphate + ADP + H(+) [RHEA:40331]
  1-(9Z-octadecenoyl)-2-hexadecanoyl-sn-glycerol + ATP = 1-(9Z)-octadecenoyl-2-hexadecanoyl-sn-glycero-3-phosphate + ADP + H(+) [RHEA:43420]
  1-octadecanoyl-2-(9Z-octadecenoyl)-sn-glycerol + ATP = 1-octadecanoyl-2-(9Z-octadecenoyl)-sn-glycero-3-phosphate + ADP + H(+) [RHEA:43424]
  1,2-ditetradecanoyl-sn-glycerol + ATP = 1,2-ditetradecanoyl-sn-glycero-3-phosphate + ADP + H(+) [RHEA:43444]
  1-octadecanoyl-2-(4Z,7Z,10Z,13Z,16Z,19Z-docosahexaenoyl)-sn-glycerol + ATP = 1-octadecanoyl-2-(4Z,7Z,10Z,13Z,16Z,19Z-docosahexaenoyl)-sn-glycero-3-phosphate + ADP + H(+) [RHEA:40359]
Member: diacylglycerol kinase (ATP) (EC 2.7.1.107). Genes: ENSMNEG00000032853.1 (A0A2K6C2P7), ENSMNEG00000038693.1 (A0A2K6D441)
  1,2-di-(9Z-octadecenoyl)-sn-glycerol + ATP = 1,2-di-(9Z-octadecenoyl)-sn-glycero-3-phosphate + ADP + H(+) [RHEA:40327]
  a 1,2-diacyl-sn-glycerol + ATP = a 1,2-diacyl-sn-glycero-3-phosphate + ADP + H(+) [RHEA:10272]
  1-octadecanoyl-2-(5Z,8Z,11Z,14Z-eicosatetraenoyl)-sn-glycerol + ATP = 1-octadecanoyl-2-(5Z,8Z,11Z,14Z-eicosatetraenoyl)-sn-glycero-3-phosphate + ADP + H(+) [RHEA:40323]
  1,2-didecanoyl-sn-glycerol + ATP = 1,2-didecanoyl-sn-glycero-3-phosphate + ADP + H(+) [RHEA:43428]
  1-octadecanoyl-2-(9Z,12Z)-octadecadienoyl-sn-glycerol + ATP = 1-octadecanoyl-2-(9Z,12Z-octadecadienoyl)-sn-glycero-3-phosphate + ADP + H(+) [RHEA:40339]
Member: diacylglycerol kinase (ATP) (EC 2.7.1.107); alkylglycerol kinase (EC 2.7.1.93). Genes: ENSMNEG00000042881.1 (A0A2K6DVU5)
  1,2-di-(9Z-octadecenoyl)-sn-glycerol + ATP = 1,2-di-(9Z-octadecenoyl)-sn-glycero-3-phosphate + ADP + H(+) [RHEA:40327]
  a 1,2-diacyl-sn-glycerol + ATP = a 1,2-diacyl-sn-glycero-3-phosphate + ADP + H(+) [RHEA:10272]
  1-octadecanoyl-2-(5Z,8Z,11Z,14Z-eicosatetraenoyl)-sn-glycerol + ATP = 1-octadecanoyl-2-(5Z,8Z,11Z,14Z-eicosatetraenoyl)-sn-glycero-3-phosphate + ADP + H(+) [RHEA:40323]
  1,2-didecanoyl-sn-glycerol + ATP = 1,2-didecanoyl-sn-glycero-3-phosphate + ADP + H(+) [RHEA:43428]
  1-O-hexadecyl-sn-glycerol + ATP = 1-O-hexadecyl-sn-glycero-3-phosphate + ADP + H(+) [RHEA:41672]
  1-O-alkyl-2-acyl-sn-glycerol + ATP = 1-O-alkyl-2-acyl-sn-glycero-3-phosphate + ADP + H(+) [RHEA:44072]
  1-O-hexadecyl-2-acetyl-sn-glycerol + ATP = 1-O-hexadecyl-2-acetyl-sn-glycero-3-phosphate + ADP + H(+) [RHEA:41676]
  a 1-O-alkyl-sn-glycerol + ATP = a 1-O-alkyl-sn-glycero-3-phosphate + ADP + H(+) [RHEA:16937]
  1-O-hexadecyl-2-(5Z,8Z,11Z,14Z-eicosatetraenoyl)-sn-glycerol + ATP = 1-O-hexadecyl-2-(5Z,8Z,11Z,14Z-eicosatetraenoyl)-sn-glycero-3-phosphate + ADP + H(+) [RHEA:40403]
  1-hexadecanoyl-2-(9Z-octadecenoyl)-sn-glycerol + ATP = 1-hexadecanoyl-2-(9Z-octadecenoyl)-sn-glycero-3-phosphate + ADP + H(+) [RHEA:43416]
  1-O-hexadecyl-2-(9Z-octadecenoyl)-sn-glycerol + ATP = 1-O-hexadecyl-2-(9Z-octadecenoyl)-sn-glycero-3-phosphate + ADP + H(+) [RHEA:40407]
  1-hexadecanoyl-2-(5Z,8Z,11Z,14Z-eicosatetraenoyl)-sn-glycerol + ATP = 1-hexadecanoyl-2-(5Z,8Z,11Z,14Z-eicosatetraenoyl)-sn-glycero-3-phosphate + ADP + H(+) [RHEA:40335]
  1-eicosanoyl-2-(5Z,8Z,11Z,14Z)-eicosatetraenoyl-sn-glycerol + ATP = 1-eicosanoyl-2-(5Z,8Z,11Z,14Z)-eicosatetraenoyl-sn-glycero-3-phosphate + ADP + H(+) [RHEA:40331]
  1,2-di-(5Z,8Z,11Z,14Z)-eicosatetraenoyl-sn-glycerol + ATP = 1,2-di-(5Z,8Z,11Z,14Z)-eicosatetraenoyl-sn-glycero-3-phosphate + ADP + H(+) [RHEA:40351]
  1-octadecanoyl-2-(4Z,7Z,10Z,13Z,16Z,19Z-docosahexaenoyl)-sn-glycerol + ATP = 1-octadecanoyl-2-(4Z,7Z,10Z,13Z,16Z,19Z-docosahexaenoyl)-sn-glycero-3-phosphate + ADP + H(+) [RHEA:40359]
  1-octadecanoyl-2-(9Z-octadecenoyl)-sn-glycerol + ATP = 1-octadecanoyl-2-(9Z-octadecenoyl)-sn-glycero-3-phosphate + ADP + H(+) [RHEA:43424]
  1-(9Z-octadecenoyl)-2-hexadecanoyl-sn-glycerol + ATP = 1-(9Z)-octadecenoyl-2-hexadecanoyl-sn-glycero-3-phosphate + ADP + H(+) [RHEA:43420]
  1,2-ditetradecanoyl-sn-glycerol + ATP = 1,2-ditetradecanoyl-sn-glycero-3-phosphate + ADP + H(+) [RHEA:43444]
Member: diacylglycerol kinase (ATP) (EC 2.7.1.107); alkylglycerol kinase (EC 2.7.1.93). Genes: ENSMNEG00000033490.1 (A0A2K6C6T4)
  1,2-di-(9Z-octadecenoyl)-sn-glycerol + ATP = 1,2-di-(9Z-octadecenoyl)-sn-glycero-3-phosphate + ADP + H(+) [RHEA:40327]
  a 1,2-diacyl-sn-glycerol + ATP = a 1,2-diacyl-sn-glycero-3-phosphate + ADP + H(+) [RHEA:10272]
  1-octadecanoyl-2-(5Z,8Z,11Z,14Z-eicosatetraenoyl)-sn-glycerol + ATP = 1-octadecanoyl-2-(5Z,8Z,11Z,14Z-eicosatetraenoyl)-sn-glycero-3-phosphate + ADP + H(+) [RHEA:40323]
  1,2-didecanoyl-sn-glycerol + ATP = 1,2-didecanoyl-sn-glycero-3-phosphate + ADP + H(+) [RHEA:43428]
  1-O-alkyl-2-acyl-sn-glycerol + ATP = 1-O-alkyl-2-acyl-sn-glycero-3-phosphate + ADP + H(+) [RHEA:44072]
  a 1-O-alkyl-sn-glycerol + ATP = a 1-O-alkyl-sn-glycero-3-phosphate + ADP + H(+) [RHEA:16937]
  1-O-hexadecyl-sn-glycerol + ATP = 1-O-hexadecyl-sn-glycero-3-phosphate + ADP + H(+) [RHEA:41672]
  1-O-hexadecyl-2-acetyl-sn-glycerol + ATP = 1-O-hexadecyl-2-acetyl-sn-glycero-3-phosphate + ADP + H(+) [RHEA:41676]
  1-O-hexadecyl-2-(9Z-octadecenoyl)-sn-glycerol + ATP = 1-O-hexadecyl-2-(9Z-octadecenoyl)-sn-glycero-3-phosphate + ADP + H(+) [RHEA:40407]
  1-O-hexadecyl-2-(5Z,8Z,11Z,14Z-eicosatetraenoyl)-sn-glycerol + ATP = 1-O-hexadecyl-2-(5Z,8Z,11Z,14Z-eicosatetraenoyl)-sn-glycero-3-phosphate + ADP + H(+) [RHEA:40403]
  1-hexadecanoyl-2-(9Z-octadecenoyl)-sn-glycerol + ATP = 1-hexadecanoyl-2-(9Z-octadecenoyl)-sn-glycero-3-phosphate + ADP + H(+) [RHEA:43416]
  2-(9Z-octadecenoyl)-glycerol + ATP = 2-(9Z-octadecenoyl)-sn-glycero-3-phosphate + ADP + H(+) [RHEA:63328]
  1,2-dihexadecanoyl-sn-glycerol + ATP = 1,2-dihexadecanoyl-sn-glycero-3-phosphate + ADP + H(+) [RHEA:63324]

Pathway: glycerolipid metabolism (lipid metabolism) in Macaca nemestrina.
